EIF5A hypusination in Mucuna pruriens

Class: Protein modification. Proteins placed by automatic annotation (unreviewed entries).

Member: deoxyhypusine monooxygenase (EC 1.14.99.29). Genes: CR513_13525 (A0A371HJH6)
  [eIF5A protein]-deoxyhypusine + AH2 + O2 = [eIF5A protein]-hypusine + A + H2O [RHEA:14101]
